EMBL GEMs Micromonospora siamensis DSM 45097: Starch and sucrose metabolism
Organism: Micromonospora siamensis DSM 45097
3 reactions and 3 genes.
The model file names no subsystems; reactions are grouped by the subsystem or pathway that their identifiers have in BiGG, VMH, KEGG or MetaCyc, so a group may be only a fragment of its pathway.

reaction | equation | compartment | EC | gene rule | PMID
Beta-glucosidase | H2O + Cellobiose → 2 D-Glucose | cytosol | 3.2.1.74 | WP_088971708.1 | -
Alpha glucosidase | H2O + Maltose → 2 D-Glucose | cytosol | 3.2.1.20 | WP_088973983.1 | -
Maltose phosphorylase | Maltose + Phosphate → D-Glucose + Beta D Glucose 1 phosphate | cytosol | 2.4.1.8 | WP_088969499.1 | -

Genes: WP_088971708.1, WP_088973983.1, WP_088969499.1